Organism: Brassica oleracea
Source: MapMan bin assignment (PLAZA 5.0)

Genes assigned to this bin (2):
- BolC3t17413H
- BolC5t33082H

MapMan bin: Protein homeostasis > ubiquitin-proteasome system > N-degron pathways > Pro/N-degron pathway > GID ubiquitination complex > deubiquitinase component (GID6/UBP14)
Identifier: 19.2.1.3.1.6
Parent bin: Protein homeostasis > ubiquitin-proteasome system > N-degron pathways > Pro/N-degron pathway > GID ubiquitination complex
